Clusters of the STRING functional association network
Organism: Bombyx mori

Eukaryotic translation initiation factor 4F complex, and RNA strand-exchange activity: A1YVX2_BOMMO, H9ITE8_BOMMO, H9IV00_BOMMO, H9IV01_BOMMO, Pabp, H9JAB8_BOMMO, H9JD69_BOMMO, H9JKD0_BOMMO, H9JT12_BOMMO, H9JTH1_BOMMO, Eif-4a
Eukaryotic translation initiation factor 4F complex, and Regulation of eukaryotic translation initiation factor 4F complex assembly: A1YVX2_BOMMO, H9ITE8_BOMMO, H9IV00_BOMMO, H9JD69_BOMMO, H9JT12_BOMMO, Eif-4a
Myoblast development, and Peptidyl-threonine phosphorylation: H9ITU9_BOMMO, H9J521_BOMMO, H9J9B9_BOMMO, H9JIB7_BOMMO, H9JLT2_BOMMO
Mixed, incl. Smooth Muscle Contraction, and Myofilament: H9ITN2_BOMMO, H9ITN3_BOMMO, H9IUV1_BOMMO, H9IWF1_BOMMO, H9IWF2_BOMMO, H9IWF3_BOMMO, H9IWF4_BOMMO, H9IYC6_BOMMO, H9IZ24_BOMMO, H9IZZ0_BOMMO, H9J1Y8_BOMMO, H9J1Y9_BOMMO, H9J491_BOMMO, H9J566_BOMMO, H9J7M6_BOMMO, H9J7P3_BOMMO, H9J7P4_BOMMO, H9J8L1_BOMMO, H9J9Q6_BOMMO, H9J9Q9_BOMMO, H9JAG5_BOMMO, H9JB97_BOMMO, H9JB98_BOMMO, H9JBP2_BOMMO, Lasp, H9JK18_BOMMO, H9JLK8_BOMMO, H9JLZ2_BOMMO, H9JR80_BOMMO, H9JTL6_BOMMO, H9JTQ8_BOMMO, H9JVY7_BOMMO, H9JXG0_BOMMO, Q1HPM4_BOMMO, TPM2_BOMMO, MLC-2, TPM1_BOMMO, Q2F5P2_BOMMO
Mixed, incl. Smooth Muscle Contraction, and Myofilament: H9ITN2_BOMMO, H9ITN3_BOMMO, H9IUV1_BOMMO, H9IWF1_BOMMO, H9IWF2_BOMMO, H9IWF3_BOMMO, H9IWF4_BOMMO, H9IYC6_BOMMO, H9IZ24_BOMMO, H9IZZ0_BOMMO, H9J491_BOMMO, H9J7P3_BOMMO, H9J7P4_BOMMO, H9J8L1_BOMMO, H9J9Q6_BOMMO, H9J9Q9_BOMMO, H9JAG5_BOMMO, H9JB97_BOMMO, H9JB98_BOMMO, H9JBP2_BOMMO, Lasp, H9JK18_BOMMO, H9JLK8_BOMMO, H9JLZ2_BOMMO, H9JR80_BOMMO, H9JTQ8_BOMMO, H9JVY7_BOMMO, H9JXG0_BOMMO, Q1HPM4_BOMMO, TPM2_BOMMO, MLC-2, TPM1_BOMMO, Q2F5P2_BOMMO
Smooth Muscle Contraction, and Myofilament: H9ITN2_BOMMO, H9ITN3_BOMMO, H9IUV1_BOMMO, H9IWF1_BOMMO, H9IWF2_BOMMO, H9IWF3_BOMMO, H9IWF4_BOMMO, H9IYC6_BOMMO, H9IZ24_BOMMO, H9IZZ0_BOMMO, H9J7P3_BOMMO, H9J7P4_BOMMO, H9J8L1_BOMMO, H9J9Q6_BOMMO, H9J9Q9_BOMMO, H9JAG5_BOMMO, H9JB97_BOMMO, H9JB98_BOMMO, H9JBP2_BOMMO, Lasp, H9JR80_BOMMO, H9JTQ8_BOMMO, H9JVY7_BOMMO, H9JXG0_BOMMO, TPM2_BOMMO, MLC-2, TPM1_BOMMO, Q2F5P2_BOMMO
Smooth Muscle Contraction, and Myosin tail: H9ITN2_BOMMO, H9ITN3_BOMMO, H9IUV1_BOMMO, H9IWF1_BOMMO, H9IWF2_BOMMO, H9IWF3_BOMMO, H9IWF4_BOMMO, H9IYC6_BOMMO, H9IZZ0_BOMMO, H9J7P3_BOMMO, H9J7P4_BOMMO, H9J8L1_BOMMO, H9JAG5_BOMMO, H9JB97_BOMMO, H9JB98_BOMMO, H9JR80_BOMMO, H9JTQ8_BOMMO, H9JVY7_BOMMO, H9JXG0_BOMMO, TPM2_BOMMO, MLC-2, TPM1_BOMMO, Q2F5P2_BOMMO
Myosin II complex, and Muscle contraction: H9ITN2_BOMMO, H9ITN3_BOMMO, H9IUV1_BOMMO, H9IWF2_BOMMO, H9IYC6_BOMMO, H9J7P3_BOMMO, H9J7P4_BOMMO, H9J8L1_BOMMO, H9JAG5_BOMMO, H9JR80_BOMMO, H9JVY7_BOMMO, H9JXG0_BOMMO, TPM2_BOMMO, MLC-2, TPM1_BOMMO, Q2F5P2_BOMMO
Mixed, incl. Myofilament, and Tropomyosin: H9ITN2_BOMMO, H9ITN3_BOMMO, H9IUV1_BOMMO, H9IWF2_BOMMO, H9IYC6_BOMMO, H9JAG5_BOMMO, H9JR80_BOMMO, H9JVY7_BOMMO, H9JXG0_BOMMO, TPM2_BOMMO, MLC-2
Troponin complex, and Striated muscle myosin thick filament: H9ITN2_BOMMO, H9ITN3_BOMMO, H9IUV1_BOMMO, H9JAG5_BOMMO, H9JVY7_BOMMO, H9JXG0_BOMMO
Tropomyosin, and Myosin head (motor domain): H9IWF1_BOMMO, H9IWF3_BOMMO, H9IWF4_BOMMO, H9IZZ0_BOMMO, H9JTQ8_BOMMO
RNA strand-exchange activity, and eIF4-gamma/eIF5/eIF2-epsilon: H9IV01_BOMMO, Pabp, H9JAB8_BOMMO, H9JKD0_BOMMO, H9JTH1_BOMMO
Mixed, incl. Phase 1 - inactivation of fast Na+ channels, and Myosin VI complex: CaMKII, H9ITP4_BOMMO, H9ITX9_BOMMO, H9IUG2_BOMMO, H9IUG3_BOMMO, H9IUR7_BOMMO, H9IVN7_BOMMO, H9IVN8_BOMMO, H9IZS3_BOMMO, H9J0H1_BOMMO, H9J2J4_BOMMO, H9J2M3_BOMMO, H9J753_BOMMO, H9JB48_BOMMO, Sei, H9JGB2_BOMMO, H9JGB3_BOMMO, Cnb, H9JJ59_BOMMO, H9JJ60_BOMMO, H9JK19_BOMMO, H9JK20_BOMMO, H9JM20_BOMMO, H9JPX5_BOMMO, H9JPX7_BOMMO, H9JQV4_BOMMO, H9JRX0_BOMMO, H9JRX1_BOMMO, H9JUF8_BOMMO, H9JUT4_BOMMO, H9JUT5_BOMMO, H9JUZ2_BOMMO, H9JUZ3_BOMMO, Fkbp12, cna
Mixed, incl. Phase 1 - inactivation of fast Na+ channels, and Myosin VI complex: CaMKII, H9ITP4_BOMMO, H9ITX9_BOMMO, H9IUR7_BOMMO, H9IVN7_BOMMO, H9IVN8_BOMMO, H9J2J4_BOMMO, H9J753_BOMMO, H9JB48_BOMMO, Sei, H9JGB2_BOMMO, H9JGB3_BOMMO, Cnb, H9JJ59_BOMMO, H9JJ60_BOMMO, H9JK19_BOMMO, H9JK20_BOMMO, H9JM20_BOMMO, H9JPX5_BOMMO, H9JPX7_BOMMO, H9JQV4_BOMMO, H9JRX0_BOMMO, H9JRX1_BOMMO, H9JUT4_BOMMO, H9JUT5_BOMMO, H9JUZ2_BOMMO, H9JUZ3_BOMMO, Fkbp12, cna
Mixed, incl. Myosin VI complex, and Calcineurin activates NFAT: CaMKII, H9ITP4_BOMMO, H9IUR7_BOMMO, H9IVN7_BOMMO, H9IVN8_BOMMO, H9J2J4_BOMMO, H9J753_BOMMO, H9JB48_BOMMO, Sei, H9JGB2_BOMMO, H9JGB3_BOMMO, Cnb, H9JK19_BOMMO, H9JK20_BOMMO, H9JM20_BOMMO, H9JUT4_BOMMO, H9JUT5_BOMMO, Fkbp12, cna
Mixed, incl. Calcineurin activates NFAT, and Myosin VI complex: H9ITP4_BOMMO, H9IUR7_BOMMO, H9IVN7_BOMMO, H9J753_BOMMO, Cnb, H9JK20_BOMMO, H9JM20_BOMMO, H9JUT4_BOMMO, H9JUT5_BOMMO, Fkbp12, cna
Calcineurin activates NFAT, and EF hand: H9IVN7_BOMMO, H9J753_BOMMO, Cnb, Fkbp12, cna
Mixed, incl. Membrane repolarization, and Regulation of ovulation: CaMKII, Sei, H9JGB2_BOMMO, H9JGB3_BOMMO, H9JK19_BOMMO
Phase 1 - inactivation of fast Na+ channels: H9JJ60_BOMMO, H9JPX5_BOMMO, H9JPX7_BOMMO, H9JUZ2_BOMMO, H9JUZ3_BOMMO
Phosphorylase kinase complex: H9IUG2_BOMMO, H9IUG3_BOMMO, H9IZS3_BOMMO, H9J0H1_BOMMO, H9JUF8_BOMMO
Mixed, incl. Intracellular pH elevation, and Positive regulation of sodium ion transport: H9IZ73_BOMMO, H9J5M9_BOMMO, H9JNJ1_BOMMO, H9JQM4_BOMMO, H9JQM5_BOMMO, H9JQM6_BOMMO
Transcription export complex 2, and Photoreceptor connecting cilium: H9IVD2_BOMMO, H9J548_BOMMO, H9J715_BOMMO, H9J716_BOMMO, H9JQ81_BOMMO
Mixed, incl. Actin filament severing, and Microfilament motor activity: H9IUJ8_BOMMO, H9IWU7_BOMMO, H9IWX1_BOMMO, H9IWX2_BOMMO, H9J0H5_BOMMO, H9J0H6_BOMMO, H9J0K7_BOMMO, H9J0T2_BOMMO, H9J0T3_BOMMO, H9J4W1_BOMMO, H9J518_BOMMO, H9J5D9_BOMMO, H9J5Q5_BOMMO, H9J7T5_BOMMO, H9J7U2_BOMMO, H9J859_BOMMO, H9J903_BOMMO, H9J942_BOMMO, H9J9Q7_BOMMO, H9JC82_BOMMO, H9JC83_BOMMO, H9JC85_BOMMO, H9JCT8_BOMMO, H9JCT9_BOMMO, H9JCU0_BOMMO, H9JHF3_BOMMO, H9JLL4_BOMMO, H9JQ20_BOMMO, H9JQ24_BOMMO, H9JTQ6_BOMMO, H9JTQ9_BOMMO, H9JV96_BOMMO, H9JV97_BOMMO, H9JWM3_BOMMO, H9JY71_BOMMO, H9JYA6_BOMMO
Sensory Perception, and Gelsolin homology domain: H9IUJ8_BOMMO, H9IWU7_BOMMO, H9IWX1_BOMMO, H9J0H5_BOMMO, H9J0H6_BOMMO, H9J0K7_BOMMO, H9J4W1_BOMMO, H9J518_BOMMO, H9J5D9_BOMMO, H9J5Q5_BOMMO, H9J7T5_BOMMO, H9J7U2_BOMMO, H9J859_BOMMO, H9J903_BOMMO, H9J942_BOMMO, H9J9Q7_BOMMO, H9JCT8_BOMMO, H9JCT9_BOMMO, H9JCU0_BOMMO, H9JHF3_BOMMO, H9JLL4_BOMMO, H9JTQ6_BOMMO, H9JTQ9_BOMMO, H9JV96_BOMMO, H9JV97_BOMMO, H9JWM3_BOMMO, H9JY71_BOMMO, H9JYA6_BOMMO
Mixed, incl. Actin filament bundle assembly, and Stereocilium bundle: H9J0H5_BOMMO, H9J0H6_BOMMO, H9J4W1_BOMMO, H9J518_BOMMO, H9J5D9_BOMMO, H9J7T5_BOMMO, H9J859_BOMMO, H9JCT8_BOMMO, H9JCT9_BOMMO, H9JCU0_BOMMO, H9JTQ6_BOMMO, H9JTQ9_BOMMO, H9JV96_BOMMO, H9JV97_BOMMO, H9JYA6_BOMMO
Mixed, incl. Parallel actin filament bundle assembly, and Actin filament network formation: H9J518_BOMMO, H9J5D9_BOMMO, H9J7T5_BOMMO, H9J859_BOMMO, H9JV96_BOMMO
Recycling of eIF2:GDP: H9ISS3_BOMMO, H9IZN4_BOMMO, H9J463_BOMMO, H9JAB7_BOMMO, Eif2g, Q0ZB78_BOMMO
Stereocilium bundle, and Actin filament bundle assembly: H9J0H5_BOMMO, H9J0H6_BOMMO, H9JCT8_BOMMO, H9JCT9_BOMMO, H9JCU0_BOMMO
Mixed, incl. Domain in Myosin and Kinesin Tails, and Proprioception: H9IUJ8_BOMMO, H9J0K7_BOMMO, H9J5Q5_BOMMO, H9J7U2_BOMMO, H9J903_BOMMO, H9J942_BOMMO, H9J9Q7_BOMMO, H9JHF3_BOMMO, H9JLL4_BOMMO, H9JWM3_BOMMO, H9JY71_BOMMO
Mixed, incl. Domain in Myosin and Kinesin Tails, and Stereocilium bundle: H9IUJ8_BOMMO, H9J5Q5_BOMMO, H9J7U2_BOMMO, H9J903_BOMMO, H9JLL4_BOMMO
Mixed, incl. Proprioception, and Egg coat formation: H9J942_BOMMO, H9J9Q7_BOMMO, H9JHF3_BOMMO, H9JWM3_BOMMO, H9JY71_BOMMO
Actin filament severing: H9IWX2_BOMMO, H9J0T2_BOMMO, H9J0T3_BOMMO, H9JQ20_BOMMO, H9JQ24_BOMMO
Mixed, incl. Regulation of actin dynamics for phagocytic cup formation, and Filamin-type immunoglobulin domains: BmorCPR42, BmSDR1, H9IS56_BOMMO, H9ISA2_BOMMO, H9IT25_BOMMO, Ash3, H9IWN8_BOMMO, H9IXD8_BOMMO, H9IXT7_BOMMO, H9IYU3_BOMMO, Anxb13, H9J0C0_BOMMO, H9J1P4_BOMMO, H9J1X7_BOMMO, H9J1X8_BOMMO, H9J1X9_BOMMO, H9J2E0_BOMMO, H9J2E1_BOMMO, Sop2, H9J7P8_BOMMO, H9J7T4_BOMMO, H9J8T0_BOMMO, H9J8X7_BOMMO, H9JAM2_BOMMO, H9JBE8_BOMMO, H9JC47_BOMMO, H9JD81_BOMMO, H9JDJ3_BOMMO, H9JEV3_BOMMO, H9JF16_BOMMO, H9JF17_BOMMO, H9JGQ9_BOMMO, H9JGR0_BOMMO, H9JHD0_BOMMO, H9JJX0_BOMMO, H9JK49_BOMMO, H9JKN5_BOMMO, Serpin-11, H9JLD4_BOMMO, H9JM38_BOMMO, H9JPB8_BOMMO, H9JRF0_BOMMO, Masc, H9JSI9_BOMMO, H9JTB6_BOMMO, H9JTS2_BOMMO, H9JUA7_BOMMO, H9JV53_BOMMO, H9JV54_BOMMO, H9JV55_BOMMO, Ie1, H9JX38_BOMMO, H9JXE8_BOMMO, A3, A1, A4
Mixed, incl. Regulation of actin dynamics for phagocytic cup formation, and Filamin-type immunoglobulin domains: H9IS56_BOMMO, H9ISA2_BOMMO, H9IT25_BOMMO, H9IWN8_BOMMO, H9IXD8_BOMMO, H9IXT7_BOMMO, H9IYU3_BOMMO, Anxb13, H9J0C0_BOMMO, H9J1P4_BOMMO, H9J1X7_BOMMO, H9J1X8_BOMMO, H9J1X9_BOMMO, H9J2E0_BOMMO, H9J2E1_BOMMO, Sop2, H9J7P8_BOMMO, H9J7T4_BOMMO, H9J8T0_BOMMO, H9J8X7_BOMMO, H9JAM2_BOMMO, H9JBE8_BOMMO, H9JC47_BOMMO, H9JD81_BOMMO, H9JDJ3_BOMMO, H9JEV3_BOMMO, H9JF16_BOMMO, H9JF17_BOMMO, H9JGQ9_BOMMO, H9JGR0_BOMMO, H9JHD0_BOMMO, H9JJX0_BOMMO, H9JK49_BOMMO, H9JKN5_BOMMO, Serpin-11, H9JPB8_BOMMO, H9JRF0_BOMMO, Masc, H9JSI9_BOMMO, H9JTB6_BOMMO, H9JTS2_BOMMO, H9JUA7_BOMMO, H9JV53_BOMMO, H9JV54_BOMMO, H9JV55_BOMMO, H9JX38_BOMMO, H9JXE8_BOMMO, A1
Regulation of actin dynamics for phagocytic cup formation, and Adenylate cyclase binding: H9IS56_BOMMO, H9ISA2_BOMMO, H9IT25_BOMMO, H9IWN8_BOMMO, H9IXD8_BOMMO, H9IXT7_BOMMO, H9IYU3_BOMMO, H9J0C0_BOMMO, H9J1P4_BOMMO, H9J1X7_BOMMO, H9J1X8_BOMMO, H9J1X9_BOMMO, H9J2E0_BOMMO, H9J2E1_BOMMO, Sop2, H9J7T4_BOMMO, H9J8T0_BOMMO, H9J8X7_BOMMO, H9JAM2_BOMMO, H9JBE8_BOMMO, H9JD81_BOMMO, H9JF16_BOMMO, H9JF17_BOMMO, H9JHD0_BOMMO, H9JJX0_BOMMO, H9JKN5_BOMMO, H9JPB8_BOMMO, H9JRF0_BOMMO, Masc, H9JSI9_BOMMO, H9JTB6_BOMMO, H9JTS2_BOMMO, H9JUA7_BOMMO, H9JX38_BOMMO, H9JXE8_BOMMO
RHO GTPases Activate WASPs and WAVEs: H9IS56_BOMMO, H9IT25_BOMMO, H9IWN8_BOMMO, H9IXD8_BOMMO, H9IXT7_BOMMO, H9IYU3_BOMMO, H9J1P4_BOMMO, Sop2, H9J7T4_BOMMO, H9J8T0_BOMMO, H9JAM2_BOMMO, H9JD81_BOMMO, H9JF16_BOMMO, H9JF17_BOMMO, H9JHD0_BOMMO, H9JJX0_BOMMO, H9JPB8_BOMMO, Masc, H9JSI9_BOMMO, H9JTS2_BOMMO, H9JUA7_BOMMO, H9JX38_BOMMO
RHO GTPases Activate WASPs and WAVEs: H9IS56_BOMMO, H9IWN8_BOMMO, H9IXD8_BOMMO, H9IYU3_BOMMO, Sop2, H9J7T4_BOMMO, H9J8T0_BOMMO, H9JAM2_BOMMO, H9JD81_BOMMO, H9JF16_BOMMO, H9JF17_BOMMO, H9JHD0_BOMMO, H9JJX0_BOMMO, H9JPB8_BOMMO, H9JSI9_BOMMO, H9JTS2_BOMMO, H9JUA7_BOMMO
Arp2/3 protein complex, and SCAR complex: H9IS56_BOMMO, H9IWN8_BOMMO, H9IXD8_BOMMO, H9IYU3_BOMMO, Sop2, H9J8T0_BOMMO, H9JAM2_BOMMO, H9JD81_BOMMO, H9JHD0_BOMMO, H9JSI9_BOMMO, H9JTS2_BOMMO, H9JUA7_BOMMO
Arp2/3 protein complex: H9IS56_BOMMO, H9IXD8_BOMMO, Sop2, H9J8T0_BOMMO, H9JHD0_BOMMO, H9JTS2_BOMMO, H9JUA7_BOMMO
Mixed, incl. Adenylate cyclase binding, and Actin depolymerisation factor/cofilin -like domains: H9ISA2_BOMMO, H9J0C0_BOMMO, H9J1X7_BOMMO, H9J1X8_BOMMO, H9J1X9_BOMMO, H9J2E0_BOMMO, H9J2E1_BOMMO, H9JBE8_BOMMO, H9JRF0_BOMMO, H9JTB6_BOMMO, H9JXE8_BOMMO
